Organism: Brachypodium distachyon
Source: BrachyCyc Gramene table (computationally predicted pathway/genome database)
The source copy stores no step order; order and directions below are inferred from shared metabolites.

Reactions in order:
1. a (2E)-2-enoyl-CoA + H2O => a 2,3,4-saturated (3R)-3-hydroxyacyl-CoA (EC 4.2.1.119)
   enzyme: fatty acid synthase complex, encoded by BRADI4G36920
   enzyme: unnamed (annotated "metabolic process"), encoded by BRADI3G50440, BRADI2G59320, BRADI1G64320
   enzyme: ORF, encoded by BRADI2G03330, BRADI2G62370, BRADI2G03320
   enzyme: unnamed (annotated "fatty acid metabolic process"), encoded by BRADI3G10180, BRADI4G28310
2. a very-long-chain (3R)-3-hydroxyacyl-CoA + NADP+ <=> a very-long-chain 3-oxoacyl-CoA + NADPH + H+ (EC 1.1.1.330)
   enzyme: unnamed (annotated "metabolic process"), encoded by BRADI5G13760
   enzyme: 2,3-dihydro-2,3-dihydroxybenzoate dehydrogenase activity, encoded by BRADI3G47840
3. a very-long-chain 2,3,4-saturated fatty acyl CoA + NADP+ <=> a very-long-chain (2E)-2-enoyl-CoA + NADPH + H+ (EC 1.3.1.93)
   enzyme: unnamed (annotated "lipid metabolic process"), encoded by BRADI2G03297

Genes (12): BRADI4G36920, BRADI3G50440, BRADI2G03330, BRADI2G59320, BRADI1G64320, BRADI2G62370, BRADI3G10180, BRADI2G03320, BRADI4G28310, BRADI5G13760, BRADI3G47840, BRADI2G03297

Pathway name: very long chain fatty acid biosynthesis

Identifier: PWY-5080
Synonyms: VLCFAs biosynthesis I; VLCFAs biosynthesis
Pathway class: Fatty Acid Biosynthesis
Evidence in the reference record: computational

Summary (from the reference record of this pathway):
A significant amount of the fatty acids synthesized in animals by the cytosolic enzyme complex fatty acid synthase (FAS) or taken up by the diet are further elongated into very long chain fatty acids (VLCFAs), which are at least 22 carbons in length. VLCFAs are also important in plants, where they are the main constituents of hydrophobic polymers (such as cuticular waxes, seed oils and membrane sphigolipids) that prevent dessication at the leaf surface and provide stability to pollen grains [PMID 15277688]. VLCFAs are synthesized in the endoplasmic reticulum by sequential addition of C2 moieties from malonyl-CoA to preformed C18 acyl groups derived from the de novo fatty acid biosynthesis pathway. Each elongation cycle is composed of 4 reactions, similar to that of de novo fatty acid biosynthesis, condensation of a long-chain acyl-CoA and malonyl-CoA to form a 3-oxoacyl-CoA, reduction to a 3-hydroxyacyl-CoA, dehydration to a trans-2,3-dehydroacyl-CoA, and a final reduction to yield a chain-elongated fatty acyl-CoA [PMID 16564093]. Unlike in de novo fatty acid biosynthesis, malonyl-CoA rather than a malonyl-[acp] is used in the condensing reaction. The elongation cycle is catalyzed by a membrane-bound enzyme complex, the elongase [PMID 10907783], which is composed of four enzymes, 3-ketoacyl-CoA synthase or condensing enzyme [PMID 11341960], 3-ketoacyl-CoA reductase, 3-hydroxyacyl-CoA dehydratase and enoyl-CoA reductase [PMID 15829606]. Substrate and tissue specificity of VLCFAs elongation is determined by the condensing enzyme, which catalyzes the rate-limiting reaction. Both saturated and unsaturated fatty acids are elongated via this pathway. Both NADPH and NADH were shown used as the effective reducing power in the two reduction steps, however in many reported cases NADPH is the 'preferred' reductant (reviewed in [PMID 8190743] and [PMID 16564093]).
